Mismatch repair - Halogeometricum borinquense
KEGG pathway hbo03430
Organism: Halogeometricum borinquense (Prokaryotes > Archaea > Methanobacteriota > Halogeometricum)
Derived from the reference map by orthology, which does not show that the pathway is active here.
Class: Genetic Information Processing > Replication and repair

DNA mismatch repair (MMR) is a highly conserved biological pathway that plays a key role in maintaining genomic stability. MMR corrects DNA mismatches generated during DNA replication, thereby preventing mutations from becoming permanent in dividing cells. MMR also suppresses homologous recombination and was recently shown to play a role in DNA damage signaling. Defects in MMR are associated with genome-wide instability, predisposition to certain types of cancer including HNPCC, resistance to certain chemotherapeutic agents, and abnormalities in meiosis and sterility in mammalian systems. The Escherichia coli MMR pathway has been extensively studied and is well characterized. In E. coli, the mismatch-activated MutS-MutL-ATP complex licenses MutH to incise the nearest unmethylated GATC sequence. UvrD and an exonuclease generate a gap. This gap is filled by pol III and DNA ligase. The GATC sites are then methylated by Dam. Several human MMR proteins have been identified based on their homology to E. coli MMR proteins. These include human homologs of MutS and MutL. Although E. coli MutS and MutL proteins are homodimers, human MutS and MutL homologs are heterodimers. The role of hemimethylated dGATC sites as a signal for strand discrimination is not conserved from E. coli to human. Human MMR is presumed to be nick-directed in vivo, and is thought to discriminate daughter and template strands using a strand-specific nick.

Genes:
Hbor_05370: DNA mismatch repair protein MutS [K03555]
Hbor_26580: DNA mismatch repair protein MutS [K03555]
Hbor_00420: DNA mismatch repair protein, MutS family [K07456]
Hbor_18760: DNA mismatch repair protein, MutS family [K07456]
Hbor_05360: DNA mismatch repair protein MutL [K03572]
Hbor_26600: DNA mismatch repair protein MutL [K03572]
Hbor_13010: ATP-dependent exonuclase V beta subunit, helicase and exonuclease domain-containing [K03657; EC 5.6.2.4]
Hbor_27770: ATP-dependent DNA helicase, Rep family [K03657; EC 5.6.2.4]
Hbor_37910: DNA/RNA helicase, superfamily I [K03657; EC 5.6.2.4]
Hbor_01460: single-stranded DNA-specific exonuclease [K07462; EC 3.1.-.-]
Hbor_02420: DNA ligase, NAD-dependent [K01972; EC 6.5.1.2]
Hbor_00260: monomeric archaeal DNA polymerase sliding clamp [K04802]
Hbor_39470: DNA polymerase sliding clamp subunit [K04802]
Hbor_26830: single-stranded DNA-binding protein [K07466]
Hbor_16640: ATP-dependent DNA ligase I [K10747; EC 6.5.1.1, 6.5.1.6, 6.5.1.7]
